Organism: Utricularia gibba
Source: MapMan bin assignment (PLAZA 5.0)

Genes assigned to this bin (3):
- unitig_744.g24421
- unitig_62.g23654
- unitig_21.g20393

MapMan bin: Protein biosynthesis > ribosome biogenesis > large ribosomal subunit (LSU) > LSU proteome > component RPL17
Identifier: 17.1.2.1.17
Parent bin: Protein biosynthesis > ribosome biogenesis > large ribosomal subunit (LSU) > LSU proteome
